Alternate Carbon Metabolism in Defluviimonas alba cai42
Subsystem of EMBL GEMs Defluviimonas alba cai42, a genome-scale metabolic model of Defluviimonas alba cai42. It holds 117 reactions and 101 genes.
The model file names no subsystems; reactions are grouped by the subsystem or pathway that their identifiers have in BiGG, VMH, KEGG or MetaCyc, so a group may be only a fragment of its pathway.

1. 2-dehydro-D-gluconate reductase (NADH) (2DGLCNRx)
   H+ + NADH + 2-Dehydro-D-gluconate -> D-Gluconate + NAD+  (cytosol)
   Genes: WP_066818005.1

2. 5-dehydro-D-gluconate reductase (5DGLCNR), EC 1.1.1.69
   5-Dehydro-D-gluconate + H+ + NADPH <-> D-Gluconate + NADP+  (cytosol)
   Genes: WP_066808766.1 or WP_066815257.1

3. 2-dehydro-D-gluconate reductase (NADPH) (2DGLCNRy), EC 1.1.1.215
   H+ + NADPH + 2-Dehydro-D-gluconate -> D-Gluconate + NADP+  (cytosol)
   Genes: WP_066818005.1

4. 2hh24dd hydratase (2HH24DDH1)
   H2O + 2-Hydroxyhepta-2-4-dienedioate -> 2,4-Dihydroxyhept-2-enedioate  (cytosol)

5. 2,4-dihydroxyhept-2-ene-1,7-dioic acid aldolase (DHEDAA), EC 4.1.2.52
   2,4-Dihydroxyhept-2-enedioate -> Pyruvate + Succinic semialdehyde  (cytosol)

6. Methylisocitrate lyase (MCITL2), EC 4.1.3.30
   Methylisocitrate <-> Pyruvate + Succinate  (cytosol)
   Genes: WP_066817685.1

7. 3-oxoacid CoA-transferase (Succinyl-CoA: 3-methylbutanoate) (OCOAT2r)
   Succinyl-CoA + 3-Methylbutanoic acid <-> Succinate + Isovaleryl-CoA  (cytosol)
   Genes: WP_066819372.1

8. 4-methyl-2-oxopentaoate dehydrogenase (ferredoxin) (VOR1b)
   4-Methyl-2-oxopentanoate + CoA + Ferredoxin (oxidized form 4:2) <-> CO2 + H+ + Isovaleryl-CoA + Ferredoxin (reduced form 4:2)  (cytosol)

9. 3-methyl-2-oxopentanoate dehydrogenase (ferredoxin) (VOR3b)
   (S)-3-Methyl-2-oxopentanoate + CoA + Ferredoxin (oxidized form 4:2) <-> CO2 + H+ + 2-Methylbutanoyl-CoA + Ferredoxin (reduced form 4:2)  (cytosol)

10. Propanoyl-CoA: succinate CoA-transferase (PPCSCT), EC 2.8.3.1
   Propanoyl-CoA + Succinate -> Propionate (n-C3:0) + Succinyl-CoA  (cytosol)
   Genes: WP_066819372.1

11. Acetate-CoA ligase (ADP-forming) (ACCOAL), EC 6.2.1.13
   ATP + CoA + Propionate (n-C3:0) -> ADP + Phosphate + Propanoyl-CoA  (cytosol)
   Genes: WP_066818064.1

12. 2-methylcitrate synthase (MCITS), EC 2.3.3.5
   H2O + Oxaloacetate + Propanoyl-CoA -> 2-Methylcitrate + CoA + H+  (cytosol)

13. 2-methylcitrate dehydratase (MCITD), EC 4.2.1.79
   2-Methylcitrate -> Cis-2-Methylaconitate + H2O  (cytosol)

14. 2-methylisocitrate dehydratase (MICITDr), EC 4.2.1.99
   Cis-2-Methylaconitate + H2O <-> Methylisocitrate  (cytosol)
   Genes: WP_066812109.1

15. Phosphate acetyltransferase (PTA2), EC 2.3.1.8
   Phosphate + Propanoyl-CoA -> CoA + Propanoyl phosphate  (cytosol)

16. Propionate kinase (PPAKr), EC 2.7.2.15
   ADP + Propanoyl phosphate <-> ATP + Propionate (n-C3:0)  (cytosol)
   Genes: WP_066817475.1 or WP_084739475.1

17. Methylmalonyl-CoA mutase (MMM)
   Succinyl-CoA -> (S)-Methylmalonyl-CoA  (cytosol)
   Genes: WP_066813514.1

18. Methylmalonyl-CoA decarboxylase (MMCD), EC 4.1.1.9
   H+ + (S)-Methylmalonyl-CoA -> CO2 + Propanoyl-CoA  (cytosol)

19. Methylmalonyl-CoA epimerase (MME), EC 5.1.99.1
   (R)-Methylmalonyl-CoA <-> (S)-Methylmalonyl-CoA  (cytosol)
   Genes: WP_066811478.1 or WP_066819374.1

20. Methylmalonyl-CoA mutase (MMM2), EC 5.4.99.2
   Succinyl-CoA -> (R)-Methylmalonyl-CoA  (cytosol)
   Genes: WP_066813514.1

21. 3-hydroxycinnamate hydroxylase (3HCINNMH), EC 1.14.13.127
   3-hydroxycinnamic acid + H+ + NADH + O2 -> 2,3-dihydroxicinnamic acid + H2O + NAD+  (cytosol)
   Genes: WP_066818623.1

22. 2,3-dihydroxycinnamate 1,2-dioxygenase (DHCINDO), EC 1.13.11.16
   2,3-dihydroxicinnamic acid + O2 -> H+ + 2-hydroxy-6-ketononatrienedioate  (cytosol)

23. 2-hydroxy-6-ketononotrienedioate hydrolase (HKNTDH), EC 3.7.1.14
   H2O + 2-hydroxy-6-ketononatrienedioate -> Fumarate + H+ + 2-Oxopent-4-enoate  (cytosol)
   Genes: WP_066808672.1 or WP_066815608.1

24. 2-oxopent-4-enoate hydratase (OP4ENH), EC 4.2.1.80
   H2O + 2-Oxopent-4-enoate -> 4-Hydroxy-2-oxopentanoate  (cytosol)

25. 4-hydroxy-2-oxopentanoate aldolase (HOPNTAL), EC 4.1.3.39
   4-Hydroxy-2-oxopentanoate -> Acetaldehyde + Pyruvate  (cytosol)
   Genes: WP_066819318.1

26. Aldehyde dehydrogenase (acetaldehyde, NAD) (ALDD2x), EC 1.2.1.5
   Acetaldehyde + H2O + NAD+ -> Acetate + 2 H+ + NADH  (cytosol)
   Genes: WP_066809563.1 or WP_066813702.1 or WP_066815040.1 or WP_066815172.1 or WP_066815487.1 or WP_066818615.1 or (WP_066818149.1 and WP_066818615.1)

27. Aldehyde dehydrogenase (acetaldehyde, NADP) (ALDD2y), EC 1.2.1.5
   Acetaldehyde + H2O + NADP+ -> Acetate + 2 H+ + NADPH  (cytosol)
   Genes: WP_066813702.1 or WP_066815040.1

28. 3-(3-hydroxy-phenyl)propionate hydroxylase (3HPPPNH), EC 1.14.13.127
   3-(3-hydroxy-phenyl)propionate + H+ + NADH + O2 -> 3-(2,3-Dihydroxyphenyl)propanoate + H2O + NAD+  (cytosol)
   Genes: WP_066818623.1

29. 2,3-dihydroxypheylpropionate 1,2-dioxygenase (HPPPNDO), EC 1.13.11.16
   3-(2,3-Dihydroxyphenyl)propanoate + O2 -> H+ + 2-Hydroxy-6-oxonona-2,4-diene-1,9-dioate  (cytosol)

30. 2-hydroxy-6-ketonona-2,4-dienedioic acid hydrolase (HKNDDH), EC 3.7.1.14
   H2O + 2-Hydroxy-6-oxonona-2,4-diene-1,9-dioate -> H+ + 2-Oxopent-4-enoate + Succinate  (cytosol)
   Genes: WP_066808672.1 or WP_066815608.1

31. Arabinose-5-phosphate isomerase (A5PISO), EC 5.3.1.13
   D-Ribulose 5-phosphate <-> D-Arabinose 5-phosphate  (cytosol)
   Genes: WP_066817069.1

32. N-acetylmuramate 6-phosphate hydrolase (ACM6PH), EC 4.2.1.126
   N-acetylmuramate 6-phosphate + H2O -> N-Acetyl-D-glucosamine 6-phosphate + D-Lactate  (cytosol)

33. Alcohol dehydrogenase (methanol) (ALCD1), EC 1.1.1.244
   Methanol + NAD+ <-> Formaldehyde + H+ + NADH  (cytosol)
   Genes: WP_066808367.1

34. Alcohol dehydrogenase (glycerol) (ALCD19), EC 1.1.1.72
   D-Glyceraldehyde + H+ + NADH <-> Glycerol + NAD+  (cytosol)
   Genes: WP_066809716.1 or WP_066811371.1 or WP_066817724.1

35. Glycerol kinase (GLYK), EC 2.7.1.30
   ATP + Glycerol -> ADP + Glycerol 3-phosphate + H+  (cytosol)
   Genes: WP_066811511.1 or WP_066812945.1

36. Alcohol dehydrogenase (butanol) (ALCD4), EC 1.1.1, 1.1.1.-
   NAD+ + Butanol <-> Butanal + H+ + NADH  (cytosol)
   Genes: WP_066808367.1 or WP_066811371.1

37. Aldehyde dehydrogenase (butanal, NAD) (ALDD4)
   Butanal + H2O + NAD+ -> Butyrate (n-C4:0) + 2 H+ + NADH  (cytosol)
   Genes: WP_066815172.1 or WP_066818615.1

38. Acetyl-CoA:butyrate-CoA transferase (BUTCT), EC 2.8.3.8
   Acetyl-CoA + Butyrate (n-C4:0) -> Acetate + Butanoyl-CoA  (cytosol)
   Genes: WP_066815262.1 and WP_066815344.1

39. Aldehyde dehydrogenase (phenylacetaldehyde, NAD) (ALDD19xr), EC 1.2.1.5
   H2O + NAD+ + Phenylacetaldehyde <-> 2 H+ + NADH + Phenylacetic acid  (cytosol)
   Genes: WP_066809563.1 or WP_066814241.1

40. Phenylacetate-CoA ligase (PACCOAL), EC 6.2.1.30
   ATP + CoA + Phenylacetic acid -> AMP + Phenylacetyl-CoA + Diphosphate  (cytosol)
   Genes: WP_066816850.1 or WP_066817229.1 or WP_066818810.1

41. Ring 1,2-phenylacetyl-CoA epoxidase (NADPH) (PACCOAE)
   H+ + NADPH + O2 + Phenylacetyl-CoA -> H2O + NADP+ + Ring 1,2-epoxyphenylacetyl-CoA  (cytosol)

42. Ring 1,2-epoxyphenylacetyl-CoA isomerase (oxepin-CoA forming) (REPHACCOAI)
   Ring 1,2-epoxyphenylacetyl-CoA <-> 2-oxepin-2(3H)-ylideneacetyl-CoA  (cytosol)
   Genes: WP_066812784.1

43. Oxepin-CoA hydrolase/ 3-oxo-5,6-dehydrosuberyl-CoA semialdehyde dehydrogenase (NADP+) (OXCOAHDH)
   2-oxepin-2(3H)-ylideneacetyl-CoA + 2 H2O + NADP+ -> 3-oxo-5,6-dehydrosuberyl-CoA + 2 H+ + NADPH  (cytosol)
   Genes: WP_066818168.1

44. 3-oxo-5,6-dehydrosuberyl-CoA thiolase (OXDHCOAT), EC 2.3.1.223
   3-oxo-5,6-dehydrosuberyl-CoA + CoA -> 2,3-dehydroadipyl-CoA + Acetyl-CoA  (cytosol)
   Genes: WP_066812784.1 and WP_066815260.1

45. 2,3-dehydroadipyl-CoA hydratase (DHACOAH), EC 4.2.1.17
   2,3-dehydroadipyl-CoA + H2O <-> (3S)-3-Hydroxyadipyl-CoA  (cytosol)
   Genes: WP_066812751.1 or WP_066818719.1

46. 3-hydroxyadipyl-CoA dehydrogenase (NAD+) (HADPCOADH3), EC 1.1.1.35
   (3S)-3-Hydroxyadipyl-CoA + NAD+ <-> H+ + NADH + 3-Oxoadipyl-CoA  (cytosol)

47. Acetyl-CoA:hexanoate-CoA transferase (HXCT), EC 2.8.3.8
   Acetyl-CoA + Hexanoate (n-C6:0) -> Acetate + Hexanoyl-CoA (n-C6:0CoA)  (cytosol)
   Genes: WP_066815262.1 and WP_066815344.1

48. Aldehyde dehydrogenase (propanal, NADP) (ALDD3y)
   H2O + NADP+ + Propanal -> 2 H+ + NADPH + Propionate (n-C3:0)  (cytosol)
   Genes: WP_066813702.1

49. Allantoate amidohydrolase (ALLTAMH), EC 3.5.3.9
   Allantoate + 2 H+ + 2 H2O -> CO2 + 2 Ammonium + (-)-Ureidoglycolate  (cytosol)
   Genes: WP_066813232.1 or WP_066818726.1

50. L-fucose isomerase (ARABDI), EC 5.3.1.3
   D Arabinose <-> D-Ribulose  (cytosol)
   Genes: WP_066817409.1

51. 3,5-cyclic-nucleotide phosphodiesterase (CDGUNPD)
   H2O + Cyclic diguanosine monophosphate -> H+ + 5-Phosphoguanylyl(3->5)guanosine  (cytosol)
   Genes: WP_066808637.1 or WP_066811917.1 or WP_066812067.1 or WP_066818356.1 or WP_084739414.1

52. Cytidine hydrolase (CYTDH), EC 3.2.2.8
   Cytidine + H2O -> Cytosine + D-Ribose  (cytosol)
   Genes: WP_066812130.1

53. Ribokinase (RBK), EC 2.7.1.15
   ATP + D-Ribose -> ADP + H+ + Alpha-D-Ribose 5-phosphate  (cytosol)
   Genes: WP_084739953.1

54. Phosphopentomutase (PPM), EC 5.4.2, 5.4.2.2, 5.4.2.7
   Alpha-D-Ribose 1-phosphate <-> Alpha-D-Ribose 5-phosphate  (cytosol)
   Genes: WP_066815287.1

55. Deoxyribokinase (DRBK), EC 2.7.1.15
   ATP + Deoxyribose -> 2-Deoxy-D-ribose 5-phosphate + ADP + H+  (cytosol)
   Genes: WP_084739953.1

56. Deoxyribose-phosphate aldolase (DRPA), EC 4.1.2.4
   2-Deoxy-D-ribose 5-phosphate -> Acetaldehyde + Glyceraldehyde 3-phosphate  (cytosol)
   Genes: WP_066809933.1

57. Phosphopentomutase 2 (deoxyribose) (PPM2), EC 5.4.2.7
   2-Deoxy-D-ribose 1-phosphate <-> 2-Deoxy-D-ribose 5-phosphate  (cytosol)
   Genes: WP_066815287.1

58. Fructoselysine 3-epimerase (FRULYSE)
   Psicoselysine <-> Fructoselysine  (cytosol)
   Genes: WP_066813273.1

59. Fructoselysine Kinase (FRULYSK)
   ATP + Fructoselysine -> ADP + Fructoselysine Phosphate + H+  (cytosol)
   Genes: WP_066813271.1

60. Fructoselysine phosphate deglycase (FRULYSDG)
   Fructoselysine Phosphate + H2O <-> D-Glucose 6-phosphate + L-Lysine  (cytosol)
   Genes: WP_066813255.1

61. Phosphoglucomutase (PGMT), EC 5.4.2.5
   D-Glucose 1-phosphate <-> D-Glucose 6-phosphate  (cytosol)
   Genes: WP_066808729.1 or WP_084739962.1

62. Alpha,alpha-trehalose-phosphate synthase (UDP-forming) (TRE6PS), EC 2.4.1.15
   D-Glucose 6-phosphate + UDPglucose -> H+ + Alpha,alpha'-Trehalose 6-phosphate + UDP  (cytosol)
   Genes: WP_066817478.1

63. Trehalose-6-phosphate hydrolase (TRE6PH), EC 3.2.1.93
   H2O + Alpha,alpha'-Trehalose 6-phosphate -> D-Glucose 6-phosphate + D-Glucose  (cytosol)
   Genes: WP_066811687.1

64. Xylose isomerase (XYLI2), EC 5.3.1.5
   D-Glucose <-> D-Fructose  (cytosol)
   Genes: WP_066818570.1

65. Hexokinase (D-fructose:ATP) (HEX7), EC 2.7.1.4
   ATP + D-Fructose -> ADP + D-Fructose 6-phosphate + H+  (cytosol)
   Genes: WP_066809462.1

66. Sorbitol-6-phosphate dehydrogenase (SBTPD), EC 1.1.1.140
   NAD+ + D-Sorbitol 6-phosphate <-> D-Fructose 6-phosphate + H+ + NADH  (cytosol)
   Genes: WP_066815780.1

67. Trehalose-phosphatase (TRE6PP), EC 3.1.3.12
   H2O + Alpha,alpha'-Trehalose 6-phosphate -> Phosphate + Trehalose  (cytosol)
   Genes: WP_066817475.1 or WP_066817478.1 or WP_084739475.1

68. Maltose trehalose isomerase (MTI), EC 5.4.99.16
   Trehalose <-> Maltose  (cytosol)

69. Glycerol-2-phosphate phosphatase (G2PP), EC 3.1.3.19
   Glycerol 2-phosphate + H2O -> Glycerol + Phosphate  (cytosol)
   Genes: WP_066814442.1

70. Galactokinase (GALKr), EC 2.7.1.6
   ATP + D-Galactose <-> ADP + Alpha-D-Galactose 1-phosphate + H+  (cytosol)

71. Glucarate dehydratase (GLCRD), EC 4.2.1.40
   D-Glucarate -> 5-Dehydro-4-deoxy-D-glucarate + H2O  (cytosol)
   Genes: WP_066815806.1

72. 5-dehydro-4-deoxyglucarate aldolase (GLCRAL), EC 4.1.2.20
   5-Dehydro-4-deoxy-D-glucarate -> 2-Hydroxy-3-oxopropanoate + Pyruvate  (cytosol)
   Genes: WP_066809698.1

73. Hydroxypyruvate isomerase (HPYRI), EC 5.3.1.22
   Hydroxypyruvate <-> 2-Hydroxy-3-oxopropanoate  (cytosol)
   Genes: WP_066814940.1

74. Tartronate semialdehyde reductase (TRSARr), EC 1.1.1.60
   2-Hydroxy-3-oxopropanoate + H+ + NADH <-> (R)-Glycerate + NAD+  (cytosol)
   Genes: WP_066814063.1 or WP_066815150.1 or WP_066815171.1

75. Glucuronate isomerase (D-glucuronate) (GUI1), EC 5.3.1.12
   D-Glucuronate <-> D-Fructuronate  (cytosol)
   Genes: WP_066815144.1

76. Mannonate oxidoreductase (MANAO), EC 1.1.1.57
   D-Mannonate + NAD+ <-> D-Fructuronate + H+ + NADH  (cytosol)
   Genes: WP_066815135.1

77. Glucuronate isomerase (D-galacturonate) (GUI2), EC 5.3.1.12
   D-Galacturonate <-> D-Tagaturonate  (cytosol)
   Genes: WP_066815144.1

78. Hydroxypyruvate reductase (NADH) (HPYRRx), EC 1.1.1.81
   H+ + Hydroxypyruvate + NADH -> (R)-Glycerate + NAD+  (cytosol)
   Genes: WP_066808550.1 or WP_066809652.1 or WP_066812063.1 or WP_066818005.1 or WP_084740038.1

79. Hydroxypyruvate reductase (NADPH) (HPYRRy), EC 1.1.1.81
   H+ + Hydroxypyruvate + NADPH -> (R)-Glycerate + NADP+  (cytosol)
   Genes: WP_066818005.1 or WP_084740038.1

80. B-galactosidase (LACZpp), EC 3.2.1.23
   H2O + Lactose -> D-Galactose + D-Glucose  (periplasm)

81. Malate decarboxylating oxidoreductase (decarboxylating) (MALDDH), EC 1.1.1.83
   D-Malate + NAD+ -> CO2 + NADH + Pyruvate  (cytosol)
   Genes: WP_066812062.1 or WP_066815042.1

82. Maltodextrin glucosidase (maltoheptaose) (MLTG5), EC 3.2.1.20
   H2O + Maltoheptaose -> D-Glucose + Maltohexaose  (cytosol)
   Genes: WP_066817577.1

83. Maltodextrin glucosidase (maltohexaose) (MLTG4), EC 3.2.1.20
   H2O + Maltohexaose -> D-Glucose + Maltopentaose  (cytosol)
   Genes: WP_066817577.1

84. Maltodextrin glucosidase (maltopentaose) (MLTG3), EC 3.2.1.74
   H2O + Maltopentaose -> D-Glucose + Maltotetraose  (cytosol)
   Genes: WP_066817577.1

85. Maltodextrin glucosidase (maltotetraose) (MLTG2)
   H2O + Maltotetraose -> D-Glucose + Maltotriose  (cytosol)
   Genes: WP_066817577.1

86. Maltodextrin glucosidase (maltotriose) (MLTG1), EC 3.2.1.20
   H2O + Maltotriose -> D-Glucose + Maltose  (cytosol)
   Genes: WP_066817577.1

87. Maltooligosyltrehalose synthase (maltotetraose) (MOTS1)
   Maltotetraose -> Maltosyltrehalose  (cytosol)

88. Maltooligosyltrehalose trehalohydrolase (maltosyltrehalose) (MOTH1)
   H2O + Maltosyltrehalose -> Maltose + Trehalose  (cytosol)
   Genes: WP_084739990.1

89. Maltooligosyltrehalose synthase (maltopentaose) (MOTS2)
   Maltopentaose -> Maltotriosyltrehalose  (cytosol)

90. Maltooligosyltrehalose trehalohydrolase (maltotriosyltrehalose) (MOTH2)
   H2O + Maltotriosyltrehalose -> Maltotriose + Trehalose  (cytosol)
   Genes: WP_084739990.1

91. Maltooligosyltrehalose synthase (maltohexaose) (MOTS3)
   Maltohexaose -> Maltotetraosyltrehalose  (cytosol)

92. Maltooligosyltrehalose trehalohydrolase (maltotetraosyltrehalose) (MOTH3)
   H2O + Maltotetraosyltrehalose -> Maltotetraose + Trehalose  (cytosol)
   Genes: WP_084739990.1

93. D-mannonate hydrolyase (MNNH), EC 4.2.1.8
   D-Mannonate -> 2-Dehydro-3-deoxy-D-gluconate + H2O  (cytosol)
   Genes: WP_066815133.1

94. Maltooligosyltrehalose synthase (maltoheptaose) (MOTS4)
   Maltoheptaose -> Maltopentaosyltrehalose  (cytosol)

95. Maltooligosyltrehalose trehalohydrolase (maltopentaosyltrehalose) (MOTH4)
   H2O + Maltopentaosyltrehalose -> Maltopentaose + Trehalose  (cytosol)
   Genes: WP_084739990.1

96. Phosphoglycolate phosphatase (PGLYCP), EC 3.1.3.18
   2-Phosphoglycolate + H2O -> Glycolate + Phosphate  (cytosol)
   Genes: WP_066808727.1 or WP_066808729.1 or WP_066811217.1 or WP_066813420.1

97. Glycolate oxidase (GLYCTO2)
   Glycolate + Ubiquinone-8 -> Glyoxylate + Ubiquinol-8  (cytosol)
   Genes: (WP_066814929.1 and WP_066814931.1) or (WP_066814925.1 and WP_066814929.1 and WP_066814931.1)

98. Glycolate oxidase (GLYCTO3)
   Glycolate + Menaquinone 8 -> Glyoxylate + Menaquinol 8  (cytosol)
   Genes: (WP_066814929.1 and WP_066814931.1) or (WP_066814925.1 and WP_066814929.1 and WP_066814931.1)

99. Glycolate oxidase (GLYCTO4)
   2-Demethylmenaquinone 8 + Glycolate -> 2-Demethylmenaquinol 8 + Glyoxylate  (cytosol)
   Genes: (WP_066814929.1 and WP_066814931.1) or (WP_066814925.1 and WP_066814929.1 and WP_066814931.1)

100. Phosphomannomutase (PMANM), EC 5.4.2.8
   D-Mannose 1-phosphate <-> D-Mannose 6-phosphate  (cytosol)
   Genes: WP_066815213.1

101. L-rhamnose isomerase (RMI), EC 5.3.1.14
   L-Rhamnose <-> L-Rhamnulose  (cytosol)
   Genes: WP_066815778.1

102. Rhamnulokinase (RMK), EC 2.7.1.5
   ATP + L-Rhamnulose -> ADP + H+ + L-Rhamnulose 1-phosphate  (cytosol)

103. Rhamnulose-1-phosphate aldolase (RMPA), EC 4.1.2.19
   L-Rhamnulose 1-phosphate <-> Dihydroxyacetone phosphate + L-Lactaldehyde  (cytosol)

104. Alkaline phosphatase (ALKP), EC 3.1.3.2
   Dihydroxyacetone phosphate + H2O -> Dihydroxyacetone + Phosphate  (cytosol)
   Genes: WP_066815000.1

105. Lactaldehyde dehydrogenase (LCADi), EC 1.2.1.22
   H2O + L-Lactaldehyde + NAD+ -> 2 H+ + L-Lactate + NADH  (cytosol)
   Genes: WP_066809563.1 or WP_066813702.1 or WP_066815040.1 or WP_066815172.1 or WP_066817724.1 or WP_066818615.1

106. Lacaldehyde reductase (S-propane-1,2-diol forming) (LCARS), EC 1.1.1.77
   H+ + L-Lactaldehyde + NADH <-> (S)-Propane-1,2-diol + NAD+  (cytosol)
   Genes: WP_066808367.1 or WP_066814244.1 or WP_066818615.1

107. Sucrose hydrolyzing enzyme (SUCR), EC 3.2.1.48
   H2O + Sucrose -> D-Fructose + D-Glucose  (cytosol)
   Genes: WP_066817577.1

108. UDPglucose 4-epimerase (UDPG4E), EC 5.1.3.2
   UDPglucose <-> UDPgalactose  (cytosol)
   Genes: WP_066808861.1 or WP_066817084.1 or WP_084739766.1

109. Uridine hydrolase (URIH), EC 3.2.2.3
   H2O + Uridine -> D-Ribose + Uracil  (cytosol)
   Genes: WP_066812130.1

110. Xylose isomerase (XYLI1), EC 5.3.1.5
   D-Xylose <-> D-Xylulose  (cytosol)
   Genes: WP_066818570.1

111. Xylulokinase (XYLK), EC 2.7.1.17
   ATP + D-Xylulose -> ADP + H+ + D-Xylulose 5-phosphate  (cytosol)
   Genes: WP_066817354.1 or WP_066817992.1

112. Formyl-CoA Transferase (FORCT), EC 2.8.3.16
   Formyl-CoA + Oxalate <-> Formate + Oxalyl-CoA  (cytosol)
   Genes: WP_066815841.1 or WP_066817191.1

113. Oxalyl-CoA decarboxylase (OXCDC), EC 4.1.1.8
   H+ + Oxalyl-CoA -> CO2 + Formyl-CoA  (cytosol)

114. Gamma-glutamyl-gamma aminobutyric acid dehydrogenase (GGGABADr), EC 1.2.1.-
   Gamma-glutamyl-gamma-butyraldehyde + H2O + NADP+ <-> Gamma-glutamyl-gamma aminobutyric acid + 2 H+ + NADPH  (cytosol)
   Genes: WP_066815040.1

115. Gamma-glutamyl-gamma-aminobutyric acid hydrolase (GGGABAH), EC 3.5.1.94
   Gamma-glutamyl-gamma aminobutyric acid + H2O -> 4-Aminobutanoate + L-Glutamate  (cytosol)
   Genes: WP_066812811.1

116. Gamma glutamyl putrescine synthase (GGPTRCS), EC 6.3.1.11
   ATP + L-Glutamate + Putrescine -> ADP + Gamma-glutamyl-putrescine + H+ + Phosphate  (cytosol)
   Genes: WP_066809482.1

117. Gamma glutamyl putrescine oxidase (GGPTRCO)
   Gamma-glutamyl-putrescine + H2O + O2 -> Gamma-glutamyl-gamma-butyraldehyde + Hydrogen peroxide + Ammonium  (cytosol)
   Genes: WP_066811866.1